# Cellular respiration > oxidative phosphorylation > NADH dehydrogenase complex > non-core modules > alpha subcomplex

Organism: Miscanthus sinensis
Source: MapMan bin assignment (PLAZA 5.0)

Cellular respiration > oxidative phosphorylation > NADH dehydrogenase complex > non-core modules > alpha subcomplex > component NDUFA13 (2):
Misin01G455000, Misin02G447400

Cellular respiration > oxidative phosphorylation > NADH dehydrogenase complex > non-core modules > alpha subcomplex > component NDUFA2 (3):
Misin03G002500 Misin16G070700 Misin17G074400

Cellular respiration > oxidative phosphorylation > NADH dehydrogenase complex > non-core modules > alpha subcomplex > component NDUFA3 (4):
Misin05G261800 Misin06G244500 Misin16G217600 Misin17G219000

Cellular respiration > oxidative phosphorylation > NADH dehydrogenase complex > non-core modules > alpha subcomplex > component NDUFA5 (2):
Misin02G365000, Misin01G375500

Cellular respiration > oxidative phosphorylation > NADH dehydrogenase complex > non-core modules > alpha subcomplex > component NDUFA6 (2):
Misin06G148900 Misin05G156500

Cellular respiration > oxidative phosphorylation > NADH dehydrogenase complex > non-core modules > alpha subcomplex > component NDUFA7 (2):
Misin05G279800 Misin06G271000

Cellular respiration > oxidative phosphorylation > NADH dehydrogenase complex > non-core modules > alpha subcomplex > component NDUFA8 (2):
Misin01G384700, Misin02G378800

Cellular respiration > oxidative phosphorylation > NADH dehydrogenase complex > non-core modules > alpha subcomplex > component NDUFA9 (2):
Misin07G541500, Misin08G326500

Cellular respiration > oxidative phosphorylation > NADH dehydrogenase complex > non-core modules > alpha subcomplex > component NDUFA12 (2):
Misin01G262200, Misin02G258100

Identifier: 2.4.1.4.1
Parent bin: Cellular respiration > oxidative phosphorylation > NADH dehydrogenase complex > non-core modules
Child terms with annotated genes: Cellular respiration > oxidative phosphorylation > NADH dehydrogenase complex > non-core modules > alpha subcomplex > component NDUFA13 (2); Cellular respiration > oxidative phosphorylation > NADH dehydrogenase complex > non-core modules > alpha subcomplex > component NDUFA2 (3); Cellular respiration > oxidative phosphorylation > NADH dehydrogenase complex > non-core modules > alpha subcomplex > component NDUFA3 (4); Cellular respiration > oxidative phosphorylation > NADH dehydrogenase complex > non-core modules > alpha subcomplex > component NDUFA5 (2); Cellular respiration > oxidative phosphorylation > NADH dehydrogenase complex > non-core modules > alpha subcomplex > component NDUFA6 (2); Cellular respiration > oxidative phosphorylation > NADH dehydrogenase complex > non-core modules > alpha subcomplex > component NDUFA7 (2); Cellular respiration > oxidative phosphorylation > NADH dehydrogenase complex > non-core modules > alpha subcomplex > component NDUFA8 (2); Cellular respiration > oxidative phosphorylation > NADH dehydrogenase complex > non-core modules > alpha subcomplex > component NDUFA9 (2); Cellular respiration > oxidative phosphorylation > NADH dehydrogenase complex > non-core modules > alpha subcomplex > component NDUFA12 (2)
